MapMan bin: Protein homeostasis > ubiquitin-proteasome system > membrane-associated protein degradation > ER-associated protein degradation (ERAD) > substrate processing > ubiquitin-binding adaptor (UFD3)
Species: Asparagus officinalis
Database: MapMan bin assignment (PLAZA 5.0)
Identifier: 19.2.4.2.3.2
Parent bin: Protein homeostasis > ubiquitin-proteasome system > membrane-associated protein degradation > ER-associated protein degradation (ERAD) > substrate processing

Genes assigned to this bin (1):
- evm.TU.AsparagusV1_07.3102.V1.1
